Organism: Mus musculus (translated from human by orthology)
Modification: phosphorylation
Evidence: text mining, prediction, high-throughput screens or automatic expansion of pathway diagrams; not curated as such by hand; the effect may be indirect

Proteins and sites reported downstream:
Ctnnb1: Ser37 [REACH; PMID 26910375]

Upstream protein: Cdx2
Protein name: Homeobox protein CDX-2